Fatty acids biosynthesis in Peribacillus butanolivorans PHB-7a

Genome GCF_003410415.1 (Bacilli); 14 of 15 orthologous groups present.

- AccA, Acetyl-CoA carboxylase alpha subunit (COG0825; EC 6.4.1.2): DTO10_RS05080 (WP_116820840.1, 332 aa)
  hydrogencarbonate + acetyl-CoA + ATP = malonyl-CoA + ADP + phosphate + H(+)
- AccB, Biotin carboxyl carrier protein (COG0511): DTO10_RS03020 (WP_116820705.1, 165 aa), DTO10_RS16095 (WP_053344618.1, 82 aa)
- AccD, Acetyl-CoA carboxylase beta subunit (COG0777; EC 6.4.1.2): DTO10_RS05085 (WP_098175790.1, 287 aa)
  hydrogencarbonate + acetyl-CoA + ATP = malonyl-CoA + ADP + phosphate + H(+)
- FabD, Malonyl CoA-acyl carrier protein transacylase (COG0331; EC 2.3.1.39): DTO10_RS20370 (WP_098175376.1, 313 aa)
  holo-[ACP] + malonyl-CoA = malonyl-[ACP] + CoA
- FabH, 3-oxoacyl-[acyl-carrier-protein] synthase III (COG0332; EC 2.3.1.41;EC 2.3.1.180): DTO10_RS06870 (WP_098175523.1, 327 aa), DTO10_RS18680 (WP_098174868.1, 311 aa)
  a fatty acyl-[ACP] + malonyl-[ACP] + H(+) = a 3-oxoacyl-[ACP] + holo-[ACP] + CO2; malonyl-[ACP] + acetyl-CoA + H(+) = 3-oxobutanoyl-[ACP] + CO2 + CoA
- FabG, 3-oxoacyl-[acyl-carrier-protein] reductase (COG1028; EC 1.1.1.100): DTO10_RS00325 (WP_098175014.1, 248 aa), DTO10_RS00705 (WP_116820590.1, 278 aa), DTO10_RS00735 (WP_098176428.1, 253 aa), DTO10_RS00875 (WP_162878627.1, 249 aa), DTO10_RS00925 (WP_053346465.1, 259 aa), DTO10_RS01300 (WP_098176323.1, 257 aa), DTO10_RS05485 (WP_116820859.1, 283 aa), DTO10_RS05520 (WP_053347355.1, 244 aa), DTO10_RS05710 (WP_116820879.1, 309 aa), DTO10_RS06165 (WP_098175652.1, 247 aa), DTO10_RS06725 (WP_176527456.1, 251 aa), DTO10_RS06805 (WP_116820957.1, 257 aa), DTO10_RS06810 (WP_053347605.1, 271 aa), DTO10_RS08335 (WP_098176168.1, 247 aa), DTO10_RS12765 (WP_098176672.1, 252 aa), DTO10_RS15085 (WP_098174493.1, 255 aa), DTO10_RS15160 (WP_056522194.1, 249 aa), DTO10_RS17005 (WP_098176588.1, 261 aa), DTO10_RS17900 (WP_098177510.1, 249 aa), DTO10_RS18525 (WP_056528143.1, 291 aa), DTO10_RS18990 (WP_244923437.1, 271 aa), DTO10_RS19390 (WP_098175491.1, 257 aa), DTO10_RS19430 (WP_057213390.1, 259 aa), DTO10_RS19550 (WP_116821748.1, 261 aa), DTO10_RS20375 (WP_098175375.1, 247 aa), DTO10_RS20945 (WP_098175314.1, 241 aa), DTO10_RS21120 (WP_098175292.1, 269 aa), DTO10_RS22430 (WP_116821895.1, 244 aa), DTO10_RS24085 (WP_218973264.1, 248 aa), DTO10_RS24245 (WP_098174624.1, 254 aa), DTO10_RS24440 (WP_116822047.1, 263 aa), DTO10_RS24470 (WP_223305287.1, 262 aa), DTO10_RS24495 (WP_116822053.1, 258 aa), DTO10_RS24840 (WP_116822080.1, 254 aa), DTO10_RS24960 (WP_116822087.1, 257 aa), DTO10_RS24990 (WP_098174427.1, 262 aa), DTO10_RS25295 (WP_116822106.1, 258 aa), DTO10_RS25450 (WP_098176196.1, 252 aa), DTO10_RS25840 (WP_116822154.1, 256 aa)
  a (3R)-hydroxyacyl-[ACP] + NADP(+) = a 3-oxoacyl-[ACP] + NADPH + H(+)
- FabA, 3-hydroxymyristoyl/3-hydroxydecanoyl-[acyl carrier protein] dehydratase (COG0764; EC 4.2.1.59): DTO10_RS06910 (WP_098177982.1, 141 aa), DTO10_RS10540 (WP_053348510.1, 142 aa)
  a (3R)-hydroxyacyl-[ACP] = a (2E)-enoyl-[ACP] + H2O
- FabI, Enoyl-[acyl-carrier-protein] reductase (COG0623; EC 1.3.1.9): DTO10_RS18795 (WP_056528230.1, 257 aa)
  a 2,3-saturated acyl-[ACP] + NAD(+) = a (2E)-enoyl-[ACP] + NADH + H(+)
- FabB, 3-oxoacyl-[acyl-carrier-protein] synthase (COG0304; EC 2.3.1.41): DTO10_RS18685 (WP_098174867.1, 412 aa)
  a fatty acyl-[ACP] + malonyl-[ACP] + H(+) = a 3-oxoacyl-[ACP] + holo-[ACP] + CO2
- PaaJ, Acetyl-CoA acetyltransferase (COG0183; EC 2.3.1.9): DTO10_RS05490 (WP_098175742.1, 391 aa), DTO10_RS06435 (WP_116820926.1, 396 aa), DTO10_RS09620 (WP_098177281.1, 392 aa), DTO10_RS10920 (WP_116821207.1, 396 aa), DTO10_RS15095 (WP_056522203.1, 383 aa), DTO10_RS17465 (WP_116821617.1, 402 aa), DTO10_RS17620 (WP_116821629.1, 394 aa), DTO10_RS22175 (WP_116821869.1, 389 aa), DTO10_RS22185 (WP_116821871.1, 394 aa), DTO10_RS22305 (WP_176527627.1, 391 aa), DTO10_RS24505 (WP_116822055.1, 391 aa), DTO10_RS25015 (WP_053346040.1, 394 aa), DTO10_RS26745 (WP_116822222.1, 387 aa)
  2 acetyl-CoA = acetoacetyl-CoA + CoA
- FadB, 3-hydroxyacyl-CoA dehydrogenase (COG1250; EC 1.1.1.35): DTO10_RS09625 (WP_098177280.1, 794 aa), DTO10_RS10915 (WP_098177127.1, 285 aa), DTO10_RS17460 (WP_098176527.1, 290 aa), DTO10_RS17610 (WP_116821628.1, 286 aa), DTO10_RS19405 (WP_098175489.1, 294 aa), DTO10_RS22135 (WP_116821864.1, 342 aa), DTO10_RS22140 (WP_116821865.1, 263 aa), DTO10_RS24500 (WP_116822054.1, 315 aa)
  a (3S)-3-hydroxyacyl-CoA + NAD(+) = a 3-oxoacyl-CoA + NADH + H(+)
- CaiD, Enoyl-CoA hydratase/carnithine racemase (COG1024; EC 4.2.1.17;EC 4.2.1.149): DTO10_RS00550 (WP_217993363.1, 284 aa), DTO10_RS04780 (WP_098175818.1, 257 aa), DTO10_RS09625 (WP_098177280.1, 794 aa), DTO10_RS17445 (WP_098176530.1, 258 aa), DTO10_RS17450 (WP_098176529.1, 257 aa), DTO10_RS17470 (WP_056531141.1, 258 aa), DTO10_RS17615 (WP_180319918.1, 268 aa), DTO10_RS18180 (WP_098177470.1, 265 aa), DTO10_RS19410 (WP_116821739.1, 259 aa), DTO10_RS19435 (WP_098175485.1, 259 aa), DTO10_RS20015 (WP_098175418.1, 254 aa), DTO10_RS22090 (WP_056523504.1, 267 aa), DTO10_RS22105 (WP_116821861.1, 259 aa), DTO10_RS22745 (WP_098175082.1, 265 aa), DTO10_RS22775 (WP_098175087.1, 273 aa), DTO10_RS23015 (WP_098175128.1, 254 aa), DTO10_RS24600 (WP_057215481.1, 260 aa)
  (1) a 4-saturated-(3S)-3-hydroxyacyl-CoA = a (3E)-enoyl-CoA + H2O. (2) a (3S)-3-hydroxyacyl-CoA = a (2E)-enoyl-CoA + H2O; (R)-carnitinyl-CoA = crotonobetainyl-CoA + H2O
- CaiA, Acyl-CoA dehydrogenase (COG1960; EC 1.3.99.-): DTO10_RS00120 (WP_116820554.1, 391 aa), DTO10_RS09615 (WP_116821141.1, 595 aa), DTO10_RS10905 (WP_053348446.1, 379 aa), DTO10_RS10910 (WP_116821206.1, 376 aa), DTO10_RS15090 (WP_116821413.1, 381 aa), DTO10_RS17020 (WP_098176586.1, 393 aa), DTO10_RS17605 (WP_116821627.1, 378 aa), DTO10_RS18940 (WP_098174929.1, 401 aa), DTO10_RS19385 (WP_057213375.1, 408 aa), DTO10_RS22180 (WP_116821870.1, 382 aa), DTO10_RS23125 (WP_098174758.1, 416 aa), DTO10_RS23130 (WP_098174757.1, 397 aa), DTO10_RS23875 (WP_223305552.1, 393 aa), DTO10_RS24065 (WP_176527408.1, 384 aa), DTO10_RS24090 (WP_116822022.1, 383 aa), DTO10_RS24235 (WP_116822028.1, 383 aa), DTO10_RS24240 (WP_098174625.1, 391 aa), DTO10_RS24575 (WP_098174576.1, 380 aa), DTO10_RS24880 (WP_053346020.1, 408 aa), DTO10_RS25005 (WP_098174424.1, 380 aa), DTO10_RS25345 (WP_098177976.1, 379 aa), DTO10_RS25670 (WP_098177670.1, 391 aa), DTO10_RS26730 (WP_098175058.1, 388 aa), DTO10_RS26735 (WP_056523582.1, 398 aa)
- AcpP, Acyl carrier protein (COG0236): DTO10_RS20380 (WP_053345291.1, 77 aa)
Not found in this genome: AccC (COG0439)
